Organism: Zoysia japonica ssp. nagirizaki
Source: MapMan bin assignment (PLAZA 5.0)

Genes assigned to this bin (2):
- Zjn_sc00019.1.g03030.1.sm.mkhc
- Zjn_sc00065.1.g01310.1.sm.mkhc

MapMan bin: Protein biosynthesis > ribosome biogenesis > small ribosomal subunit (SSU) > SSU processome > pre-40S ribosomal subunit nuclear assembly > assembly factor (Rrp9/YAO1)
Identifier: 17.1.3.2.1.8
Parent bin: Protein biosynthesis > ribosome biogenesis > small ribosomal subunit (SSU) > SSU processome > pre-40S ribosomal subunit nuclear assembly
